Organism: Chara braunii
Source: MapMan bin assignment (PLAZA 5.0)

Genes assigned to this bin (1):
- CBR_g960

MapMan bin: Protein translocation > peroxisome > importomer translocation system > receptor polyubiquitination system > component Pex2
Identifier: 23.4.1.4.1
Parent bin: Protein translocation > peroxisome > importomer translocation system > receptor polyubiquitination system
